TPST2: predicted functional interactions
Reactome functional interaction network. Organism: Homo sapiens.

TPST2 has a predicted functional interaction (classifier score) with TPST1 (0.89).